Organism: Dianthus caryophyllus
Source: PlantRegMap
Method: promoter scan with the factor's binding motif, no further support

Genes with the motif in their promoter (445):
Dca40017 Dca49469 Dca60025 Dca55490 Dca31661 Dca8579 Dca3741 Dca23892 Dca17246 Dca52127 Dca37093 Dca36736 Dca30411 Dca23864 Dca26487 Dca47910 Dca39067 Dca57137 Dca18444 Dca9439 Dca18517 Dca37348 Dca39157 Dca26639 Dca52821
Dca60552 Dca47686 Dca34935 Dca7142 Dca45822 Dca11786 Dca59027 Dca48812 Dca8795 Dca44908 Dca41484 Dca21564 Dca31374 Dca22811 Dca61375 Dca30364 Dca5503 Dca30812 Dca58981 Dca19135 Dca45306 Dca10421 Dca30990 Dca4240 Dca19061
Dca38679 Dca54958 Dca18137 Dca30813 Dca6984 Dca42764 Dca17139 Dca16147 Dca55174 Dca14994 Dca25898 Dca25125 Dca13993 Dca56967 Dca10742 Dca17791 Dca59547 Dca34765 Dca51433 Dca38170 Dca46071 Dca14340 Dca30905 Dca13603 Dca43355
Dca18626 Dca18890 Dca16977 Dca23939 Dca23878 Dca16111 Dca46248 Dca38114 Dca1226 Dca22777 Dca60965 Dca33331 Dca7860 Dca38908 Dca23099 Dca49751 Dca19391 Dca49501 Dca58596 Dca25669 Dca27017 Dca7046 Dca21896 Dca22558 Dca19663
Dca46336 Dca41033 Dca7875 Dca27372 Dca38115 Dca8691 Dca58141 Dca49082 Dca28251 Dca12893 Dca46327 Dca28313 Dca7358 Dca11865 Dca47140 Dca11866 Dca20031 Dca32283 Dca12654 Dca59118 Dca15872 Dca23069 Dca8561 Dca5610 Dca55591
Dca37913 Dca29062 Dca34769 Dca17885 Dca39607 Dca3740 Dca4462 Dca19245 Dca3301 Dca61814 Dca337 Dca49963 Dca35105 Dca23512 Dca54920 Dca4006 Dca56548 Dca42604 Dca23327 Dca13985 Dca29196 Dca34633 Dca11053 Dca50177 Dca6304
Dca44981 Dca51360 Dca11248 Dca22906 Dca21537 Dca1527 Dca59517 Dca44142 Dca23135 Dca17679 Dca60816 Dca3484 Dca7499 Dca32322 Dca39270 Dca44939 Dca28665 Dca38660 Dca9912 Dca11247 Dca4010 Dca32296 Dca28005 Dca48991 Dca40869
Dca12499 Dca12782 Dca48676 Dca45341 Dca447 Dca18520 Dca62297 Dca36539 Dca61937 Dca11635 Dca52896 Dca50056 Dca19054 Dca9663 Dca55748 Dca26788 Dca53999 Dca48129 Dca11407 Dca62340 Dca32808 Dca36222 Dca5915 Dca41929 Dca44611
Dca61696 Dca4427 Dca60239 Dca7621 Dca7751 Dca14551 Dca21064 Dca5644 Dca35164 Dca62305 Dca12414 Dca48886 Dca5465 Dca46263 Dca50862 Dca26335 Dca30695 Dca19207 Dca5914 Dca54174 Dca37967 Dca58331 Dca28188 Dca60469 Dca58780
Dca8761 Dca33284 Dca38072 Dca5412 Dca9913 Dca50295 Dca55214 Dca42618 Dca19269 Dca45177 Dca4231 Dca6682 Dca27151 Dca10718 Dca59058 Dca36041 Dca9188 Dca34709 Dca1767 Dca10170 Dca50861 Dca7871 Dca50825 Dca58363 Dca37765
Dca20716 Dca44885 Dca37751 Dca22977 Dca21806 Dca2998 Dca36703 Dca57152 Dca1899 Dca32231 Dca52255 Dca61004 Dca58855 Dca24897 Dca3677 Dca39955 Dca44707 Dca48130 Dca18032 Dca51912 Dca50750 Dca956 Dca44073 Dca31526 Dca44274
Dca30182 Dca17324 Dca23489 Dca58009 Dca26095 Dca43300 Dca58651 Dca37041 Dca6302 Dca39213 Dca59627 Dca23131 Dca14077 Dca18780 Dca53635 Dca39328 Dca61098 Dca51719 Dca51173 Dca44527 Dca250 Dca12415 Dca28189 Dca40885 Dca11279
Dca24957 Dca39863 Dca57443 Dca44768 Dca19345 Dca19533 Dca56944 Dca13266 Dca56970 Dca19652 Dca28531 Dca46857 Dca774 Dca23977 Dca8293 Dca50831 Dca17815 Dca54951 Dca16055 Dca3235 Dca44141 Dca9105 Dca26729 Dca2439 Dca8438
Dca29391 Dca26004 Dca38708 Dca37306 Dca30181 Dca36009 Dca669 Dca28412 Dca34966 Dca28649 Dca4817 Dca59646 Dca11408 Dca51934 Dca9957 Dca42562 Dca44347 Dca14838 Dca1734 Dca44546 Dca21505 Dca54137 Dca55852 Dca36120 Dca9159
Dca16989 Dca22432 Dca37443 Dca45202 Dca33802 Dca56134 Dca51120 Dca18242 Dca54595 Dca8229 Dca11834 Dca17350 Dca34625 Dca51738 Dca20831 Dca49278 Dca36250 Dca11634 Dca14438 Dca12488 Dca43996 Dca34816 Dca44072 Dca2199 Dca47353
Dca15455 Dca55116 Dca31588 Dca30368 Dca15837 Dca9847 Dca11057 Dca9143 Dca34766 Dca6348 Dca7028 Dca37594 Dca46640 Dca58635 Dca37937 Dca52932 Dca28028 Dca9031 Dca48863 Dca12040 Dca59240 Dca28157 Dca50237 Dca43582 Dca50274
Dca34288 Dca38466 Dca27124 Dca48439 Dca15301 Dca24933 Dca18744 Dca21521 Dca8189 Dca29875 Dca1400 Dca42191 Dca19078 Dca3153 Dca9593 Dca57061 Dca19953 Dca29720 Dca39641 Dca51377 Dca42422 Dca10900 Dca30117 Dca37602 Dca53443
Dca31821 Dca40018 Dca61607 Dca37023 Dca21308 Dca34228 Dca33283 Dca19809 Dca58719 Dca55018 Dca40913 Dca59176 Dca42709 Dca31811 Dca16734 Dca7659 Dca13101 Dca6179 Dca55379 Dca33535

Regulon: Dca30092 targets
